# Carbon fixation in photosynthetic organisms - Erythranthe guttata (spotted monkey flower)
KEGG pathway egt00710
Organism: Erythranthe guttata (spotted monkey flower) (Eukaryotes > Plants > Eudicots > Lopseed family)
Genes are placed on KEGG's reference pathway by orthology. The organism may not use every step.
Class: Metabolism > Energy metabolism

[C4-dicarboxylic acid cycle, NAD - malic enzyme type (module M00171, complete in this genome)]
Step 1: Phosphoenolpyruvate => Oxaloacetate. Orthophosphate + Oxaloacetate <=> H2O + Phosphoenolpyruvate + CO2 (R00345, EC 4.1.1.31). Catalysed by phosphoenolpyruvate carboxylase: 105953805, 105968070, 105970377, PPC4 (105974698).
Step 2: Oxaloacetate <=> L-Aspartate. L-Aspartate + 2-Oxoglutarate <=> Oxaloacetate + L-Glutamate (R00355, EC 2.6.1.1). Catalysed by aspartate aminotransferase, cytoplasmic: ASP3 (105967126), 105962956; aspartate aminotransferase, mitochondrial: ASP1 (105965074).
Step 3: L-Aspartate <=> Oxaloacetate. Reaction R00355 (ASP3, 105962956, ASP1), as in step 2 of module M00171.
Step 4: Oxaloacetate => (S)-Malate. (S)-Malate + NAD+ <=> Oxaloacetate + NADH + H+ (R00342, EC 1.1.1.37). Catalysed by malate dehydrogenase: 105949824, 105963043, 105952477; malate dehydrogenase: 105956097, 105959766, MDH (105972565), 105973771.
Step 5: (S)-Malate => Pyruvate. (S)-Malate + NAD+ <=> Pyruvate + CO2 + NADH + H+ (R00214, EC 1.1.1.39). Catalysed by malate dehydrogenase (decarboxylating): NAD-ME2 (105963770), NAD-ME1 (105952445).
Step 6: Pyruvate <=> L-Alanine. L-Alanine + 2-Oxoglutarate <=> Pyruvate + L-Glutamate (R00258, EC 2.6.1.2). Catalysed by alanine transaminase: 105955960, 105975800; glutamate--glyoxylate aminotransferase: 105968054.
Step 7: L-Alanine <=> Pyruvate. Reaction R00258 (105955960, 105975800, 105968054), as in step 6 of module M00171.
Step 8: Pyruvate => Phosphoenolpyruvate. ATP + Pyruvate + Orthophosphate <=> AMP + Phosphoenolpyruvate + Diphosphate (R00206, EC 2.7.9.1). Catalysed by pyruvate, orthophosphate dikinase: PPDK (105953366), 105976333.

[C4-dicarboxylic acid cycle, NADP - malic enzyme type (module M00172, complete in this genome)]
Step 1: Phosphoenolpyruvate => Oxaloacetate. Reaction R00345 (105953805, 105968070, 105970377, PPC4), as in step 1 of module M00171.
Step 2: Oxaloacetate => (S)-Malate. (S)-Malate + NADP+ <=> Oxaloacetate + NADPH + H+ (R00343, EC 1.1.1.82). Catalysed by malate dehydrogenase (NADP+): 105963464.
Step 3: (S)-Malate <=> Pyruvate + CO2. (S)-Malate + NADP+ <=> Pyruvate + CO2 + NADPH + H+ (R00216, EC 1.1.1.40). Catalysed by malate dehydrogenase (oxaloacetate-decarboxylating)(NADP+): NADP-ME1 (105965499), 105967144, 105969295, 105959816, 105975989, 105977235.
Step 4: Pyruvate => Phosphoenolpyruvate. Reaction R00206 (PPDK, 105976333), as in step 8 of module M00171.

[Reductive pentose phosphate cycle (Calvin cycle) (module M00165, partly present)]
Step 1: CO2 + D-Ribulose 1,5-bisphosphate => 3-Phospho-D-glycerate. D-Ribulose 1,5-bisphosphate + CO2 + H2O <=> 2 3-Phospho-D-glycerate (R00024, EC 4.1.1.39). Catalysed by ribulose-bisphosphate carboxylase small chain: 105957210, 105957213, 105958144, 105962755, 105975325.
Step 2: 3-Phospho-D-glycerate => 3-Phospho-D-glyceroyl phosphate. ATP + 3-Phospho-D-glycerate <=> ADP + 3-Phospho-D-glyceroyl phosphate (R01512, EC 2.7.2.3). Catalysed by phosphoglycerate kinase: 105961265, 105962145, 105962146.
Step 3: 3-Phospho-D-glyceroyl phosphate => D-Glyceraldehyde 3-phosphate. D-Glyceraldehyde 3-phosphate + Orthophosphate + NAD+ <=> 3-Phospho-D-glyceroyl phosphate + NADH + H+ (R01061, EC 1.2.1.12). Catalysed by glyceraldehyde 3-phosphate dehydrogenase (phosphorylating): 105968776, 105970565, 105970947, 105961033, 105974060, 105962150, 105974678. Alternatively: D-Glyceraldehyde 3-phosphate + Orthophosphate + NADP+ <=> 3-Phospho-D-glyceroyl phosphate + NADPH + H+ (R01063, EC 1.2.1.13). Catalysed by glyceraldehyde-3-phosphate dehydrogenase (NADP+) (phosphorylating): GAPB (105953652), 105960013.
Step 4: D-Glyceraldehyde 3-phosphate <=> Glycerone phosphate (R01015, EC 5.3.1.1). Catalysed by triosephosphate isomerase (TIM): 105956620, TIM (105957711), TPI (105977539).
Step 5: D-Glyceraldehyde 3-phosphate + Glycerone phosphate => D-Fructose 1,6-bisphosphate. D-Fructose 1,6-bisphosphate <=> Glycerone phosphate + D-Glyceraldehyde 3-phosphate (R01068, EC 4.1.2.13). Catalysed by fructose-bisphosphate aldolase, class I: 105966153, 105954227, 105968698, FBA6 (105956749), 105957699, 105965243.
Step 6: D-Fructose 1,6-bisphosphate => D-Fructose 6-phosphate. D-Fructose 1,6-bisphosphate + H2O <=> D-Fructose 6-phosphate + Orthophosphate (R00762, EC 3.1.3.11). Catalysed by fructose-1,6-bisphosphatase I: 105953014, 105953018, 105956106, FBP (105950753).
Step 7: D-Fructose 6-phosphate + D-Glyceraldehyde 3-phosphate <=> D-Erythrose 4-phosphate + D-Xylulose 5-phosphate (R01067, EC 2.2.1.1). Catalysed by transketolase: 105955554, 105963700.
Step 8: D-Erythrose 4-phosphate + Glycerone phosphate => Sedoheptulose 1,7-bisphosphate. Sedoheptulose 1,7-bisphosphate <=> Glycerone phosphate + D-Erythrose 4-phosphate (R01829, EC 4.1.2.13). Catalysed by fructose-bisphosphate aldolase, class I: 105966153, 105954227, 105968698, FBA6, 105957699, 105965243.
Step 9: From the product of step 7: D-Erythrose 4-phosphate + D-Fructose 6-phosphate => Sedoheptulose 7-phosphate + D-Glyceraldehyde 3-phosphate. Sedoheptulose 7-phosphate + D-Glyceraldehyde 3-phosphate <=> D-Erythrose 4-phosphate + D-Fructose 6-phosphate (R08575, EC 2.2.1.2). Catalysed by transaldolase: 105965643, TRA2 (105968062).
Step 10: From the product of step 8: Sedoheptulose 1,7-bisphosphate => Sedoheptulose 7-phosphate. Sedoheptulose 1,7-bisphosphate + H2O <=> Sedoheptulose 7-phosphate + Orthophosphate (R01845, EC 3.1.3.37). Catalysed by sedoheptulose-bisphosphatase: SBPASE (105953605).
Step 11: Sedoheptulose 7-phosphate + D-Glyceraldehyde 3-phosphate <=> D-Ribose 5-phosphate + D-Xylulose 5-phosphate (R01641, EC 2.2.1.1). Catalysed by transketolase: 105955554, 105963700.
Step 12: D-Ribose 5-phosphate <=> D-Ribulose 5-phosphate (R01056, EC 5.3.1.6). Catalysed by ribose 5-phosphate isomerase A: 105965705, 105966197, EMB3119 (105959575), 105948897.
Step 13: From the product of step 11: D-Xylulose 5-phosphate => D-Ribulose 5-phosphate. D-Ribulose 5-phosphate <=> D-Xylulose 5-phosphate (R01529, EC 5.1.3.1). Catalysed by ribulose-phosphate 3-epimerase: RPE (105959751), 105961047.
Step 14: D-Ribulose 5-phosphate => D-Ribulose 1,5-bisphosphate. ATP + D-Ribulose 5-phosphate <=> ADP + D-Ribulose 1,5-bisphosphate (R01523, EC 2.7.1.19). Catalysed by phosphoribulokinase: PRK (105967115).

[Further reactions]
* Oxaloacetate => Phosphoenolpyruvate. ATP + Oxaloacetate <=> ADP + Phosphoenolpyruvate + CO2 (R00341, EC 4.1.1.49). Catalysed by phosphoenolpyruvate carboxykinase (ATP): 105953491, 105959306, 105972638, PCK2 (105973810), 105961578.

[Compounds on the reference map, across all species]
H2O; CO2; Pyruvate; Oxaloacetate; L-Alanine; L-Aspartate; Phosphoenolpyruvate; D-Fructose 6-phosphate; Glycerone phosphate; D-Ribose 5-phosphate; D-Glyceraldehyde 3-phosphate; (S)-Malate; 3-Phospho-D-glycerate; D-Ribulose 5-phosphate; D-Xylulose 5-phosphate; 3-Phospho-D-glyceroyl phosphate; D-Erythrose 4-phosphate; D-Fructose 1,6-bisphosphate; Sedoheptulose 1,7-bisphosphate; D-Ribulose 1,5-bisphosphate; Sedoheptulose 7-phosphate

[Modules complete in this genome]
* C4-dicarboxylic acid cycle, phosphoenolpyruvate carboxykinase type (M00170)
* C4-dicarboxylic acid cycle, NAD - malic enzyme type (M00171)
* C4-dicarboxylic acid cycle, NADP - malic enzyme type (M00172)
* CAM (Crassulacean acid metabolism), dark (M00168)
* CAM (Crassulacean acid metabolism), light (M00169)

[Related pathways]
* Glycolysis / Gluconeogenesis; Phenylalanine, tyrosine and tryptophan biosynthesis; Glyoxylate and dicarboxylate metabolism
